A KEGG organism pathway
Organism: Metallosphaera sedula DSM 5348 (Prokaryotes > Archaea > Thermoproteota > Metallosphaera)
Genes are placed on KEGG's reference pathway by orthology. The organism may not use every step.

## Reaction sequence 1 (genes listed for only part of it)
(1) Glycine + NAD+ => ADP-5-ethyl-4-methylthiazole-2-carboxylate. NAD+ + Glycine + Hydrogen sulfide <=> Nicotinamide + ADP-5-ethyl-4-methylthiazole-2-carboxylate + 3 H2O (R12026, EC 2.4.2.59). Catalysed by sulfide-dependent adenosine diphosphate thiazole synthase: Msed_2221.
(2) ADP-5-ethyl-4-methylthiazole-2-carboxylate => 2-(2-Carboxy-4-methylthiazol-5-yl)ethyl phosphate. Reaction R10711. No gene is listed for this step.
(3) New starting compound: Aminoimidazole ribotide => 4-Amino-2-methyl-5-(phosphooxymethyl)pyrimidine. Aminoimidazole ribotide + S-Adenosyl-L-methionine <=> 4-Amino-2-methyl-5-(phosphooxymethyl)pyrimidine + 5'-Deoxyadenosine + L-Methionine + Formate + CO (R03472, EC 4.1.99.17). Catalysed by phosphomethylpyrimidine synthase: Msed_0906.
(4) 4-Amino-2-methyl-5-(phosphooxymethyl)pyrimidine => 4-Amino-5-hydroxymethyl-2-methylpyrimidine diphosphate. ATP + 4-Amino-2-methyl-5-(phosphooxymethyl)pyrimidine <=> ADP + 4-Amino-5-hydroxymethyl-2-methylpyrimidine diphosphate (R04509, EC 2.7.4.7). Catalysed by hydroxymethylpyrimidine kinase / phosphomethylpyrimidine kinase / thiamine-phosphate diphosphorylase: Msed_0646.
(5) 4-Amino-5-hydroxymethyl-2-methylpyrimidine diphosphate + 2-(2-Carboxy-4-methylthiazol-5-yl)ethyl phosphate => Thiamin monophosphate. 4-Amino-5-hydroxymethyl-2-methylpyrimidine diphosphate + 2-(2-Carboxy-4-methylthiazol-5-yl)ethyl phosphate <=> Thiamin monophosphate + Diphosphate + CO2 (R10712, EC 2.5.1.3). Catalysed by hydroxymethylpyrimidine kinase / phosphomethylpyrimidine kinase / thiamine-phosphate diphosphorylase: Msed_0646; thiamine-phosphate diphosphorylase: Msed_0564.
(6) Thiamin monophosphate => Thiamin diphosphate. ATP + Thiamin monophosphate <=> ADP + Thiamin diphosphate (R00617, EC 2.7.4.16). Catalysed by thiamine-monophosphate kinase: Msed_0019.

## Reaction sequence 2 (genes listed for only part of it)
(1) 5-(2-Hydroxyethyl)-4-methylthiazole => 4-Methyl-5-(2-phosphooxyethyl)thiazole. Reaction R04448. No gene is listed for this step.
(2) New starting compound: 4-Amino-5-hydroxymethyl-2-methylpyrimidine => 4-Amino-2-methyl-5-(phosphooxymethyl)pyrimidine. ATP + 4-Amino-5-hydroxymethyl-2-methylpyrimidine <=> ADP + 4-Amino-2-methyl-5-(phosphooxymethyl)pyrimidine (R03471, EC 2.7.1.49). Catalysed by hydroxymethylpyrimidine kinase / phosphomethylpyrimidine kinase / thiamine-phosphate diphosphorylase: Msed_0646.
(3) 4-Amino-2-methyl-5-(phosphooxymethyl)pyrimidine => 4-Amino-5-hydroxymethyl-2-methylpyrimidine diphosphate. Reaction R04509 (Msed_0646), as in step 4 of reaction sequence 1.
(4) 4-Amino-5-hydroxymethyl-2-methylpyrimidine diphosphate + 4-Methyl-5-(2-phosphooxyethyl)thiazole => Thiamin monophosphate. 4-Amino-5-hydroxymethyl-2-methylpyrimidine diphosphate + 4-Methyl-5-(2-phosphooxyethyl)thiazole <=> Diphosphate + Thiamin monophosphate (R03223, EC 2.5.1.3). Catalysed by hydroxymethylpyrimidine kinase / phosphomethylpyrimidine kinase / thiamine-phosphate diphosphorylase: Msed_0646; thiamine-phosphate diphosphorylase: Msed_0564.

## Further reactions
- Thiamin diphosphate => Thiamin monophosphate. Thiamin diphosphate + H2O <=> Thiamin monophosphate + Orthophosphate (R00615, EC 3.6.1.15). Catalysed by nucleoside-triphosphatase: Msed_0721.
- Thiamin diphosphate => Thiamin triphosphate. Thiamin diphosphate + ADP <=> Thiamin triphosphate + AMP (R11319, EC 2.7.4.3). Catalysed by adenylate kinase: Msed_0115.
- Thiamine => 4-Amino-5-hydroxymethyl-2-methylpyrimidine + 5-(2-Hydroxyethyl)-4-methylthiazole. Thiamine + H2O <=> 4-Amino-5-hydroxymethyl-2-methylpyrimidine + 5-(2-Hydroxyethyl)-4-methylthiazole + H+ (R02133, EC 3.5.99.2). Catalysed by thiaminase (transcriptional activator TenA): Msed_1351.
- 4-Amino-5-aminomethyl-2-methylpyrimidine => 4-Amino-5-hydroxymethyl-2-methylpyrimidine. 4-Amino-5-aminomethyl-2-methylpyrimidine + H2O <=> 4-Amino-5-hydroxymethyl-2-methylpyrimidine + Ammonia (R09993, EC 3.5.99.2). Catalysed by thiaminase (transcriptional activator TenA): Msed_1351.

The pathway described above: Thiamine metabolism - Metallosphaera sedula DSM 5348
KEGG pathway mse00730
Class: Metabolism > Metabolism of cofactors and vitamins

## Modules complete in this genome
- Thiamine biosynthesis, archaea, AIR (+ NAD+) => TMP/TPP (M00896)
